Organism: Bos mutus. Proteins placed by automatic annotation (unreviewed entries).

Member: diphthine--ammonia ligase (EC 6.3.1.14). Genes: E5288_WYG003805 (A0A6B0RIW7)
  diphthine-[translation elongation factor 2] + NH4(+) + ATP = diphthamide-[translation elongation factor 2] + AMP + diphosphate + H(+) [RHEA:19753]
Member: 2-(3-amino-3-carboxypropyl)histidine synthase (EC 2.5.1.108). Genes: E5288_WYG020759 (A0A6B0R8H2)
  L-histidyl-[translation elongation factor 2] + S-adenosyl-L-methionine = 2-[(3S)-amino-3-carboxypropyl]-L-histidyl-[translation elongation factor 2] + S-methyl-5'-thioadenosine + H(+) [RHEA:36783]
Member: diphthine methyl ester synthase (EC 2.1.1.314). Genes: E5288_WYG007077 (A0A6B0QPW2)
  2-[(3S)-amino-3-carboxypropyl]-L-histidyl-[translation elongation factor 2] + 4 S-adenosyl-L-methionine = diphthine methyl ester-[translation elongation factor 2] + 4 S-adenosyl-L-homocysteine + 3 H(+) [RHEA:42652]
Other members. Genes: E5288_WYG017029 (L8HWJ3)

Pathway: peptidyl-diphthamide biosynthesis (protein modification) in Bos mutus.
